Entner-Doudoroff pathway in Roseovarius lutimaris

Class: Carbohydrate metabolism. Proteins placed by automatic annotation (unreviewed entries).

Member: phosphogluconate dehydratase (EC 4.2.1.12). Genes: edd (SAMN04487859_102202, A0A1I4Z0F6)
  6-phospho-D-gluconate = 2-dehydro-3-deoxy-6-phospho-D-gluconate + H2O [RHEA:17277]
